Organism: Acetobacter pasteurianus NBRC 3278. Proteins placed by automatic annotation (unreviewed entries).

Sub-pathway: L-homocysteine from S-adenosyl-L-homocysteine
Step 1 of 1: adenosylhomocysteinase (EC 3.13.2.1). Genes: ahcY (NBRC3278_0726, A0A401X1A6)
  S-adenosyl-L-homocysteine + H2O = L-homocysteine + adenosine [RHEA:21708]

Pathway: L-homocysteine biosynthesis (amino-acid biosynthesis) in Acetobacter pasteurianus NBRC 3278.
